Propanoate degradation in Streptomyces toyocaensis

Class: Organic acid metabolism. Proteins placed by automatic annotation (unreviewed entries).

Member: aconitate hydratase (EC 4.2.1.3). Genes: acnA (BU52_31245, A0A081XIA1)
  citrate = D-threo-isocitrate [RHEA:10336]
Member: 3-isopropylmalate dehydratase (EC 4.2.1.33). Genes: leuC (BU52_13965, A0A081XSJ4)
  (2R,3S)-3-isopropylmalate = (2S)-2-isopropylmalate [RHEA:32287]
